Fatty acid biosynthesis in Juglans regia

Class: Lipid metabolism. Proteins placed by automatic annotation (unreviewed entries).

Member: beta-ketoacyl-[acyl-carrier-protein] synthase III (EC 2.3.1.180). Genes: LOC109008688 (A0A2I4GKK1), LOC109011421 (A0A2I4GWA3)
  malonyl-[ACP] + acetyl-CoA + H(+) = 3-oxobutanoyl-[ACP] + CO2 + CoA [RHEA:12080]
Member: 3-oxoacyl-[acyl-carrier-protein] reductase (EC 1.1.1.100). Genes: LOC108986581 (A0A2I4E5V4), LOC109014553 (A0A6P9E3K1)
  a (3R)-hydroxyacyl-[ACP] + NADP(+) = a 3-oxoacyl-[ACP] + NADPH + H(+) [RHEA:17397]
Member: very-long-chain 3-oxoacyl-CoA synthase (EC 2.3.1.199). Genes: LOC108979165 (A0A2I4DDT2), LOC108982374 (A0A2I4DQ51), LOC108984225 (A0A2I4DWX9), LOC108984459 (A0A2I4DXX5), LOC108988873 (A0A2I4EEH2), LOC108989498 (A0A2I4EH07), LOC108990973 (A0A2I4EMN9), LOC108993817 (A0A2I4EYC4), LOC108993941 (A0A2I4EYS1), LOC108994285 (A0A2I4EZY9), LOC108994547 (A0A2I4F115), LOC108996035 (A0A2I4F6N6), LOC108996044 (A0A2I4F6R0), LOC108996577 (A0A2I4F8X4), LOC108999306 (A0A2I4FJB3), LOC109000957 (A0A2I4FPM0), LOC109001802 (A0A2I4FT08), LOC109003016 (A0A2I4FXZ8), LOC109005103 (A0A2I4G6C8), LOC109006291 (A0A2I4GB20), LOC109007035 (A0A2I4GDT8), LOC109011178 (A0A2I4GV91), LOC109011218 (A0A2I4GVE2), LOC109019718 (A0A2I4HN84), LOC109019693 (A0A2I4HNA2), LOC109021558 (A0A2I4HUD7), LOC109021935 (A0A2I4HVQ2), LOC108993825 (A0A6P9EQ92), LOC108999773 (A0A6P9ERE5)
  a very-long-chain acyl-CoA + malonyl-CoA + H(+) = a very-long-chain 3-oxoacyl-CoA + CO2 + CoA [RHEA:32727]
Member: very-long-chain (3R)-3-hydroxyacyl-CoA dehydratase (EC 4.2.1.134). Genes: LOC109005346 (A0A2I4G7B5), LOC109021972 (A0A2I4HVU9), LOC108980321 (A0A6P9DTT8), LOC118343756 (A0A6P9ECJ3)
  a very-long-chain (3R)-3-hydroxyacyl-CoA = a very-long-chain (2E)-enoyl-CoA + H2O [RHEA:45812]
Other members. Genes: LOC108986433 (A0A2I4E5B2), LOC108987217 (A0A2I4E8B2), LOC108988222 (A0A2I4EC24), A0A343J2B9
